# Histidine metabolism - Actinoplanes ianthinogenes
KEGG pathway aih00340
Organism: Actinoplanes ianthinogenes (Prokaryotes > Bacteria > Actinomycetota > Actinoplanes)
The steps and any description are KEGG's general ones. This genome's genes are matched to them by orthology.
Class: Metabolism > Amino acid metabolism

Histidine biosynthesis, PRPP => histidine (module M00026, complete in this genome):
1) 5-Phospho-alpha-D-ribose 1-diphosphate <=> 1-(5-Phospho-D-ribosyl)-ATP. 1-(5-Phospho-D-ribosyl)-ATP + Diphosphate <=> ATP + 5-Phospho-alpha-D-ribose 1-diphosphate (R01071, EC 2.4.2.17). Catalysed by ATP phosphoribosyltransferase: hisG (Aiant_21280).
2) 1-(5-Phospho-D-ribosyl)-ATP => Phosphoribosyl-AMP. 1-(5-Phospho-D-ribosyl)-ATP + H2O <=> Phosphoribosyl-AMP + Diphosphate (R04035, EC 3.6.1.31). Catalysed by phosphoribosyl-ATP pyrophosphohydrolase: hisE (Aiant_21290).
3) Phosphoribosyl-AMP => 5-(5-Phospho-D-ribosylaminoformimino)-1-(5-phosphoribosyl)-imidazole-4-carboxamide. Phosphoribosyl-AMP + H2O <=> 5-(5-Phospho-D-ribosylaminoformimino)-1-(5-phosphoribosyl)-imidazole-4-carboxamide (R04037, EC 3.5.4.19). Catalysed by phosphoribosyl-AMP cyclohydrolase: hisI (Aiant_61360).
4) 5-(5-Phospho-D-ribosylaminoformimino)-1-(5-phosphoribosyl)-imidazole-4-carboxamide <=> N-(5'-Phospho-D-1'-ribulosylformimino)-5-amino-1-(5''-phospho-D-ribosyl)-4-imidazolecarboxamide (R04640, EC 5.3.1.16). Catalysed by phosphoribosyl isomerase A: hisA (Aiant_61180).
5) N-(5'-Phospho-D-1'-ribulosylformimino)-5-amino-1-(5''-phospho-D-ribosyl)-4-imidazolecarboxamide => D-erythro-1-(Imidazol-4-yl)glycerol 3-phosphate. N-(5'-Phospho-D-1'-ribulosylformimino)-5-amino-1-(5''-phospho-D-ribosyl)-4-imidazolecarboxamide + L-Glutamine <=> D-erythro-1-(Imidazol-4-yl)glycerol 3-phosphate + 1-(5'-Phosphoribosyl)-5-amino-4-imidazolecarboxamide + L-Glutamate (R04558, EC 4.3.2.10). Catalysed by imidazole glycerol-phosphate synthase subunit HisF: hisF (Aiant_61210); imidazole glycerol-phosphate synthase subunit HisH: hisH (Aiant_61160).
6) D-erythro-1-(Imidazol-4-yl)glycerol 3-phosphate => 3-(Imidazol-4-yl)-2-oxopropyl phosphate. D-erythro-1-(Imidazol-4-yl)glycerol 3-phosphate <=> 3-(Imidazol-4-yl)-2-oxopropyl phosphate + H2O (R03457, EC 4.2.1.19). Catalysed by imidazoleglycerol-phosphate dehydratase: hisB (Aiant_61150).
7) 3-(Imidazol-4-yl)-2-oxopropyl phosphate <=> L-Histidinol phosphate. L-Histidinol phosphate + 2-Oxoglutarate <=> 3-(Imidazol-4-yl)-2-oxopropyl phosphate + L-Glutamate (R03243, EC 2.6.1.9). Catalysed by histidinol-phosphate aminotransferase: pat (Aiant_38840), hisC_1 (Aiant_55170), hisC_2 (Aiant_61140).
8) L-Histidinol phosphate => L-Histidinol. L-Histidinol phosphate + H2O <=> L-Histidinol + Orthophosphate (R03013, EC 3.1.3.15). Catalysed by histidinol-phosphatase (PHP family): Aiant_02160; histidinol-phosphatase: Aiant_09880, hisN_1 (Aiant_34130).
9) L-Histidinol => L-Histidinal. L-Histidinol + NAD+ <=> L-Histidinal + NADH + H+ (R03012, EC 1.1.1.23). Catalysed by histidinol dehydrogenase: hisD (Aiant_61130).
10) L-Histidinal => L-Histidine. L-Histidinal + H2O + NAD+ <=> L-Histidine + NADH + H+ (R01163, EC 1.1.1.23). Catalysed by histidinol dehydrogenase: hisD.

Histidine degradation, histidine => N-formiminoglutamate => glutamate (module M00045, partly present):
1) L-Histidine => Urocanate. L-Histidine <=> Urocanate + Ammonia (R01168, EC 4.3.1.3). Catalysed by histidine ammonia-lyase: hutH (Aiant_91720).
2) Urocanate => 4-Imidazolone-5-propanoate. 4-Imidazolone-5-propanoate <=> Urocanate + H2O (R02914, EC 4.2.1.49). Catalysed by urocanate hydratase: hutU (Aiant_91730).
3) 4-Imidazolone-5-propanoate => N-Formimino-L-glutamate. 4-Imidazolone-5-propanoate + H2O <=> N-Formimino-L-glutamate (R02288, EC 3.5.2.7). Catalysed by imidazolonepropionase: hutI (Aiant_91760).
4) N-Formimino-L-glutamate => N-Formyl-L-glutamate. Reaction R02286. No gene is listed for this step.
5) N-Formyl-L-glutamate => L-Glutamate. Reaction R00525. No gene is listed for this step.

Ergothioneine biosynthesis, bacteria, histidine => ergothioneine (module M01062, partly present):
1) L-Glutamate + L-Cysteine => gamma-L-Glutamyl-L-cysteine. ATP + L-Glutamate + L-Cysteine <=> ADP + Orthophosphate + gamma-L-Glutamyl-L-cysteine (R00894, EC 6.3.2.2). Catalysed by glutamate---cysteine ligase: gshA (Aiant_21080), egtA (Aiant_68130).
2) New starting compound: L-Histidine => Hercynine. L-Histidine + 3 S-Adenosyl-L-methionine + H+ <=> Hercynine + 3 S-Adenosyl-L-homocysteine (R01169, EC 2.1.1.44). Catalysed by L-histidine Nalpha-methyltransferase: egtD (Aiant_21050).
3) gamma-L-Glutamyl-L-cysteine + Hercynine => gamma-L-Glutamyl-S-(hercyn-2-yl)-L-cysteine S-oxide. Hercynine + gamma-L-Glutamyl-L-cysteine + Oxygen <=> gamma-L-Glutamyl-S-(hercyn-2-yl)-L-cysteine S-oxide + H2O (R11013, EC 1.14.99.50). Catalysed by gamma-glutamyl hercynylcysteine S-oxide synthase: egtB (Aiant_21070).
4) gamma-L-Glutamyl-S-(hercyn-2-yl)-L-cysteine S-oxide => S-(Hercyn-2-yl)-L-cysteine S-oxide. gamma-L-Glutamyl-S-(hercyn-2-yl)-L-cysteine S-oxide + H2O <=> S-(Hercyn-2-yl)-L-cysteine S-oxide + L-Glutamate (R11021, EC 3.5.1.118). Catalysed by gamma-glutamyl hercynylcysteine S-oxide hydrolase: egtC (Aiant_21060).
5) S-(Hercyn-2-yl)-L-cysteine S-oxide => Ergothioneine. Reaction R11023. No gene is listed for this step.

Further reactions:
  Imidazole-4-acetaldehyde => Imidazole-4-acetate. Imidazole-4-acetaldehyde + NAD+ + H2O <=> Imidazole-4-acetate + NADH + H+ (R04065, EC 1.2.1.3). Catalysed by aldehyde dehydrogenase (NAD+): dhaS (Aiant_18370), Aiant_35190, Aiant_36110.

Compounds on the reference map, across all species:
L-Glutamate; 2-Oxoglutarate; L-Aspartate; 5-Phospho-alpha-D-ribose 1-diphosphate; L-Histidine; Carnosine; Histamine; N-Formimino-L-glutamate; Urocanate; L-Histidinol; N-Formyl-L-aspartate; N-Formyl-L-glutamate; L-Histidinol phosphate; N(pi)-Methyl-L-histidine; beta-Alanyl-N(pi)-methyl-L-histidine; 3-(Imidazol-4-yl)-2-oxopropyl phosphate; L-Histidinal; 1-(5-Phospho-D-ribosyl)-ATP; Phosphoribosyl-AMP; Imidazole-4-acetate; Imidazol-5-yl-pyruvate; N-Formimino-L-aspartate; 4-Imidazolone-5-propanoate; 1-(5-Phosphoribosyl)imidazole-4-acetate; D-erythro-1-(Imidazol-4-yl)glycerol 3-phosphate; 1-(5'-Phosphoribosyl)-5-amino-4-imidazolecarboxamide; 5-(5-Phospho-D-ribosylaminoformimino)-1-(5-phosphoribosyl)-imidazole-4-carboxamide; N-(5'-Phospho-D-1'-ribulosylformimino)-5-amino-1-(5''-phospho-D-ribosyl)-4-imidazolecarboxamide; N-Methylhistamine; Imidazole-4-acetaldehyde; (1-Ribosylimidazole)-4-acetate; 4-Imidazolone-5-acetate; 4-(beta-Acetylaminoethyl)imidazole; Hydantoin-5-propionate; Imidazole lactate; Ergothioneine; Thiourocanic acid; 4-Oxoglutaramate; Hercynine; Methylimidazole acetaldehyde; Methylimidazoleacetic acid; N-Carbamyl-L-glutamate; Isoglutamine; Formylisoglutamine; Dihydrourocanate; S-(Hercyn-2-yl)-L-cysteine S-oxide; gamma-L-Glutamyl-S-(hercyn-2-yl)-L-cysteine S-oxide

Modules complete in this genome:
  Histidine biosynthesis, PRPP => histidine (M00026)

Related pathways:
  Pentose phosphate pathway; Purine metabolism; Alanine, aspartate and glutamate metabolism
